# RNA degradation - Chamaesiphon minutus
KEGG pathway cmp03018
Organism: Chamaesiphon minutus (Prokaryotes > Bacteria > Cyanobacteriota > Chamaesiphon)
The steps and any description are KEGG's general ones. This genome's genes are matched to them by orthology.
Class: Genetic Information Processing > Folding, sorting and degradation

## Genes
- Cha6605_3792: ribonuclease, Rne/Rng family [K08300; EC 3.1.26.12]
- Cha6605_4952: phosphopyruvate hydratase [K01689; EC 4.2.1.11]
- Cha6605_4251: polyribonucleotide nucleotidyltransferase [K00962; EC 2.7.7.8]
- Cha6605_5155: exoribonuclease R [K12573; EC 3.1.13.1]
- Cha6605_2888: DNA/RNA helicase, superfamily II [K05592; EC 5.6.2.7]
- Cha6605_1030: ATP-dependent DNA helicase, RecQ family [K03654; EC 5.6.2.4]
- Cha6605_5880: ATP-dependent DNA helicase RecQ [K03654; EC 5.6.2.4]
- Cha6605_0045: ATP-dependent DNA helicase, RecQ family [K03654; EC 5.6.2.4]
- Cha6605_4471: hypothetical protein [K12574; EC 3.1.-.-]
- Cha6605_3580: chaperone protein DnaK [K04043]
- Cha6605_4241: molecular chaperone [K04043]
- Cha6605_5405: chaperone protein DnaK [K04043]
- Cha6605_2902: chaperone protein DnaK [K04043]
- Cha6605_0258: chaperonin GroL [K04077; EC 5.6.1.7]
- Cha6605_4860: chaperonin GroL [K04077; EC 5.6.1.7]
- Cha6605_0715: hypothetical protein [K03666]
- Cha6605_3402: polyphosphate kinase 1 [K00937; EC 2.7.4.1]
- Cha6605_0353: polyphosphate kinase 2, PA0141 family [K22468; EC 2.7.4.34]
